S-adenosylmethioninamine biosynthesis in Metarhizium acridum CQMa 102

Class: Amine and polyamine biosynthesis. Proteins placed by automatic annotation (unreviewed entries).

Other members. Genes: MAC_05125 (E9E5H7)
